Glutathione biosynthesis in Paraburkholderia rhizosphaerae

Class: Sulfur metabolism. Proteins placed by automatic annotation (unreviewed entries).

Sub-pathway: glutathione from L-cysteine and L-glutamate
Step 1 of 2: glutamate--cysteine ligase (EC 6.3.2.2). Genes: gshA (BX592_10618, A0A4R8LVG3)
  L-cysteine + L-glutamate + ATP = gamma-L-glutamyl-L-cysteine + ADP + phosphate + H(+) [RHEA:13285]
Step 2 of 2: glutathione synthase (EC 6.3.2.3). Genes: gshB (BX592_103321, A0A4R8LYY4)
  gamma-L-glutamyl-L-cysteine + glycine + ATP = glutathione + ADP + phosphate + H(+) [RHEA:13557]
